Organism: Coffea canephora
Source: MapMan bin assignment (PLAZA 5.0)

Hexose transporter (4):
Cc04_g02990, Cc05_g03100, Cc06_g09950, Cc07_g08710

Hexose transporter (2):
Cc01_g13320 Cc02_g00320

Inositol transporter (3):
Cc00_g03410, Cc03_g00350, Cc09_g00690

Monosaccharide transporter (3):
Cc10_g00310, Cc09_g10840, Cc07_g12080

Monosaccharide transporter (10):
Cc02_g32520, Cc02_g32540, Cc02_g32510, Cc01_g19900, Cc02_g32530, Cc10_g02770, Cc07_g09590, Cc03_g02590, Cc02_g32500, Cc02_g32480

Monosaccharide transporter (15):
Cc00_g16800, Cc00_g20980, Cc02_g04540, Cc02_g04550, Cc02_g04560, Cc02_g04570, Cc02_g12360, Cc02_g14500, Cc03_g03530, Cc03_g03550, Cc06_g07350, Cc06_g07360, Cc06_g10190, Cc08_g13980, Cc10_g07260

Polyol/monosaccharide transporter (12):
Cc05_g06860, Cc11_g04190, Cc05_g06930, Cc06_g09700, Cc02_g17790, Cc11_g04230, Cc07_g02020, Cc06_g16680, Cc11_g04220, Cc05_g06980, Cc02_g12910, Cc07_g09300

MapMan bin: Solute transport > carrier-mediated transport > MFS superfamily > SP family
Identifier: 24.2.2.1
Parent bin: Solute transport > carrier-mediated transport > MFS superfamily
Child terms with annotated genes: Solute transport > carrier-mediated transport > MFS superfamily > SP family > hexose transporter (SGB/GlcT) (4); Solute transport > carrier-mediated transport > MFS superfamily > SP family > hexose transporter (VGT) (2); Solute transport > carrier-mediated transport > MFS superfamily > SP family > inositol transporter (INT) (3); Solute transport > carrier-mediated transport > MFS superfamily > SP family > monosaccharide transporter (AZT) (3); Solute transport > carrier-mediated transport > MFS superfamily > SP family > monosaccharide transporter (ERD6) (10); Solute transport > carrier-mediated transport > MFS superfamily > SP family > monosaccharide transporter (STP) (15); Solute transport > carrier-mediated transport > MFS superfamily > SP family > polyol/monosaccharide transporter (PLT) (12)
